Organism: Physcomitrium patens
Source: MapMan bin assignment (MapMan store resource 542)

Beta-1,3-galactosyltransferase (6):
pp3c17_18330v3.1, pp3c14_20010v3.1, pp3c17_13270v3.1, pp3c14_20670v3.1, pp3c6_20290v3.1, pp3c5_10720v3.1

Beta-1,6-galactosyltransferase (2):
pp3c14_26500v3.1, pp3c15_22480v3.1

Beta-1,6-glucuronosyltransferase (4):
pp3c10_2430v3.1, pp3c14_2510v3.1, pp3c17_12000v3.1, pp3c19_19350v3.1

Beta-1,3-arabinofuranosyltransferase (2):
pp3c18_680v3.1, pp3c1_26680v3.1

MapMan bin: Cell wall organisation > hemicellulose > arabinogalactan > biosynthesis
Identifier: 21.2.5.1
Parent bin: Cell wall organisation > hemicellulose > arabinogalactan
Child terms with annotated genes: Cell wall organisation > hemicellulose > arabinogalactan > biosynthesis > beta-1,3-galactosyltransferase (6); Cell wall organisation > hemicellulose > arabinogalactan > biosynthesis > beta-1,6-galactosyltransferase (2); Cell wall organisation > hemicellulose > arabinogalactan > biosynthesis > beta-1,6-glucuronosyltransferase (4); Cell wall organisation > hemicellulose > arabinogalactan > biosynthesis > beta-1,3-arabinofuranosyltransferase (RAY) (2)
